Purine nucleoside salvage in Brevibacterium linens

Class: Purine metabolism. Proteins placed by automatic annotation (unreviewed entries).

Member: purine-nucleoside phosphorylase (EC 2.4.2.1). Genes: AE0388_2049 (A0A0B9ANN1)
  a purine 2'-deoxy-D-ribonucleoside + phosphate = a purine nucleobase + 2-deoxy-alpha-D-ribose 1-phosphate [RHEA:36431]
